Organism: Raphanus sativus. Proteins placed by automatic annotation (unreviewed entries).

Member: aldose 1-epimerase (EC 5.1.3.3). Genes: LOC108805905 (A0A6J0JEE3), LOC108856597 (A0A6J0NMG0)
  alpha-D-glucose = beta-D-glucose [RHEA:10264]
Member: hexokinase (EC 2.7.1.1). Genes: LOC108823542 (A0A6J0KXS0)
  a D-hexose + ATP = a D-hexose 6-phosphate + ADP + H(+) [RHEA:22740]
  D-fructose + ATP = D-fructose 6-phosphate + ADP + H(+) [RHEA:16125]
Other members. Genes: LOC108805526 (A0A6J0JD87), LOC108813374 (A0A6J0K319), LOC108813963 (A0A6J0K3P6), LOC108841414 (A0A6J0MDT9), LOC108856432 (A0A6J0NPW8), LOC108862834 (A0A6J0P7B2)

Pathway: hexose metabolism (carbohydrate metabolism) in Raphanus sativus.
